Organism: Trochodendron aralioides
Source: MapMan bin assignment (PLAZA 5.0)

Genes assigned to this bin (8):
TAR376G0718 TAR624G1011 TAR626G1164 TAR626G1327 TAR627G0463 TAR627G0921 TAR628G1197 TAR629G3210

MapMan bin: Protein homeostasis > proteolysis > serine-type peptidase activities > S8-class protease (subtilisin) families > protease (SBT5)
Identifier: 19.4.2.1.5
Parent bin: Protein homeostasis > proteolysis > serine-type peptidase activities > S8-class protease (subtilisin) families
